Organism: Ureibacillus chungkukjangi. Proteins placed by automatic annotation (unreviewed entries).

Sub-pathway: (S)-tetrahydrodipicolinate from L-aspartate
Step 1 of 4: aspartate kinase (EC 2.7.2.4). Genes: BJ095_10736 (A0A318TPL8), BJ095_101189 (A0A318TZ38)
  L-aspartate + ATP = 4-phospho-L-aspartate + ADP [RHEA:23776]
Step 2 of 4: aspartate-semialdehyde dehydrogenase (EC 1.2.1.11). Genes: asd (BJ095_12032, A0A318TJ69)
  L-aspartate 4-semialdehyde + phosphate + NADP(+) = 4-phospho-L-aspartate + NADPH + H(+) [RHEA:24284]
Step 3 of 4: 4-hydroxy-tetrahydrodipicolinate synthase (EC 4.3.3.7). Genes: dapA (BJ095_12033, A0A318TLL6), dapA (BJ095_11473, A0A318TN26)
  L-aspartate 4-semialdehyde + pyruvate = (2S,4S)-4-hydroxy-2,3,4,5-tetrahydrodipicolinate + H2O + H(+) [RHEA:34171]
Step 4 of 4: 4-hydroxy-tetrahydrodipicolinate reductase (EC 1.17.1.8). Genes: dapB (BJ095_107152, A0A318TQ16)
  (S)-2,3,4,5-tetrahydrodipicolinate + NADP(+) + H2O = (2S,4S)-4-hydroxy-2,3,4,5-tetrahydrodipicolinate + NADPH + H(+) [RHEA:35331]
  (S)-2,3,4,5-tetrahydrodipicolinate + NAD(+) + H2O = (2S,4S)-4-hydroxy-2,3,4,5-tetrahydrodipicolinate + NADH + H(+) [RHEA:35323]

Sub-pathway: LL-2,6-diaminopimelate from (S)-tetrahydrodipicolinate (acetylase route)
Step 1 of 3: tetrahydrodipicolinate N-acetyltransferase (EC 2.3.1.89). Genes: dapH (BJ095_10947, A0A318TRB0)
  (S)-2,3,4,5-tetrahydrodipicolinate + acetyl-CoA + H2O = L-2-acetamido-6-oxoheptanedioate + CoA [RHEA:13085]
Step 3 of 3: N-acetyldiaminopimelate deacetylase (EC 3.5.1.47). Genes: BJ095_10946 (A0A318TNX3)
  N-acetyl-(2S,6S)-2,6-diaminopimelate + H2O = (2S,6S)-2,6-diaminopimelate + acetate [RHEA:20405]

Sub-pathway: DL-2,6-diaminopimelate from LL-2,6-diaminopimelate
Step 1 of 1: diaminopimelate epimerase (EC 5.1.1.7). Genes: dapF (BJ095_12122, A0A318TS00)
  (2S,6S)-2,6-diaminopimelate = meso-2,6-diaminopimelate [RHEA:15393]

Sub-pathway: L-lysine from DL-2,6-diaminopimelate
Step 1 of 1: diaminopimelate decarboxylase (EC 4.1.1.20). Genes: lysA (BJ095_11524, A0A318TV00)
  meso-2,6-diaminopimelate + H(+) = L-lysine + CO2 [RHEA:15101]

Pathway: L-lysine biosynthesis via DAP pathway (amino-acid biosynthesis) in Ureibacillus chungkukjangi.
